Adenosylcobalamin biosynthesis in Rhizobium deserti

Class: Cofactor biosynthesis. Proteins placed by automatic annotation (unreviewed entries).

Sub-pathway: cob(II)yrinate a,c-diamide from precorrin-2 (aerobic route)
Step 9 of 10: hydrogenobyrinic acid a,c-diamide synthase (glutamine-hydrolyzing) (EC 6.3.5.9). Genes: cobB (E2F50_21020, A0A4R5U8A2)
  hydrogenobyrinate + 2 L-glutamine + 2 ATP + 2 H2O = hydrogenobyrinate a,c-diamide + 2 L-glutamate + 2 ADP + 2 phosphate + 2 H(+) [RHEA:12544]

Sub-pathway: cob(II)yrinate a,c-diamide from sirohydrochlorin (anaerobic route)
Step 6 of 10: cobalt-precorrin-5B (C(1))-methyltransferase (EC 2.1.1.195). Genes: cbiD (E2F50_21010, A0A4R5U7L8)
  Co-precorrin-5B + S-adenosyl-L-methionine = Co-precorrin-6A + S-adenosyl-L-homocysteine [RHEA:26285]

Sub-pathway: adenosylcobalamin from cob(II)yrinate a,c-diamide
Step 2 of 7: corrinoid adenosyltransferase (EC 2.5.1.17). Genes: E2F50_17235 (A0A4R5UGB5)
  2 cob(II)yrinate a,c diamide + reduced [electron-transfer flavoprotein] + 2 ATP = 2 adenosylcob(III)yrinate a,c-diamide + 2 triphosphate + oxidized [electron-transfer flavoprotein] + 3 H(+) [RHEA:11528]
  2 cob(II)alamin + reduced [electron-transfer flavoprotein] + 2 ATP = 2 adenosylcob(III)alamin + 2 triphosphate + oxidized [electron-transfer flavoprotein] + 3 H(+) [RHEA:28671]
Step 2 of 7: corrinoid adenosyltransferase (EC 2.5.1.17). Genes: cobO (E2F50_20940, A0A4R5U7G8)
  2 cob(II)alamin + reduced [electron-transfer flavoprotein] + 2 ATP = 2 adenosylcob(III)alamin + 2 triphosphate + oxidized [electron-transfer flavoprotein] + 3 H(+) [RHEA:28671]
  2 cob(II)yrinate a,c diamide + reduced [electron-transfer flavoprotein] + 2 ATP = 2 adenosylcob(III)yrinate a,c-diamide + 2 triphosphate + oxidized [electron-transfer flavoprotein] + 3 H(+) [RHEA:11528]
Step 5 of 7: adenosylcobinamide-phosphate guanylyltransferase (EC 2.7.7.62); adenosylcobinamide kinase (EC 2.7.1.156). Genes: cobU (E2F50_00655, A0A4V6PLZ3)
  adenosylcob(III)inamide phosphate + GTP + H(+) = adenosylcob(III)inamide-GDP + diphosphate [RHEA:22712]
  adenosylcob(III)inamide + ATP = adenosylcob(III)inamide phosphate + ADP + H(+) [RHEA:15769]
  adenosylcob(III)inamide + GTP = adenosylcob(III)inamide phosphate + GDP + H(+) [RHEA:15765]
Step 7 of 7: adenosylcobinamide-GDP ribazoletransferase (EC 2.7.8.26). Genes: cobS (E2F50_07300, A0A4R5UIR6)
  alpha-ribazole 5'-phosphate + adenosylcob(III)inamide-GDP = adenosylcob(III)alamin 5'-phosphate + GMP + H(+) [RHEA:23560]
  alpha-ribazole + adenosylcob(III)inamide-GDP = adenosylcob(III)alamin + GMP + H(+) [RHEA:16049]

Not placed at a step:
Member: threonine-phosphate decarboxylase (EC 4.1.1.81). Genes: E2F50_20925 (A0A4R5U7T3)
  O-phospho-L-threonine + H(+) = (R)-1-aminopropan-2-yl phosphate + CO2 [RHEA:11492]
Other members. Genes: cobQ (E2F50_20935, A0A4R5U7H4), E2F50_20990 (A0A4R5U7H7), cbiE (E2F50_20995, A0A4R5U7H9), E2F50_20985 (A0A4R5U7I1), cobM (E2F50_21005, A0A4R5U7I2), E2F50_20975 (A0A4R5U7T7), E2F50_20980 (A0A4V3ANA7), cobD (E2F50_20930, A0A4V3ANA9)
